Murein Biosynthesis in Owenweeksia hongkongensis DSM 17368
Subsystem of EMBL GEMs Owenweeksia hongkongensis DSM 17368, a genome-scale metabolic model of Owenweeksia hongkongensis DSM 17368. It holds 9 reactions and 4 genes.
The model file names no subsystems; reactions are grouped by the subsystem or pathway that their identifiers have in BiGG, VMH, KEGG or MetaCyc, so a group may be only a fragment of its pathway.

- H2O + Two linked disacharide pentapeptide and tripeptide murein units (uncrosslinked, middle of chain) → D-Alanine + Two linked disacharide tetrapeptide and tripeptide murein units (uncrosslinked, middle of chain) in the periplasm. Murein D,D-carboxypeptidase (murein5p3p) (periplasm) (EC 3.4.16.4), no gene assigned.
- 2 Undecaprenyl-diphospho-N-acetylmuramoyl-(N-acetylglucosamine)-L-ala-D-glu-meso-2,6-diaminopimeloyl-D-ala-D-ala [cytosol] → 2 H+ [cytosol] + 2 Undecaprenyl diphosphate [cytosol] + Two linked disacharide pentapeptide murein units (uncrosslinked, middle of chain) [periplasm]. Murein polymerizing transglycosylase, encoded by WP_014201634.1 or WP_014202767.1 or WP_041627635.1.
- Two linked disacharide pentapeptide murein units (uncrosslinked, middle of chain) → D-Alanine + Two disacharide linked murein units, pentapeptide crosslinked tetrapeptide (A2pm->D-ala) (middle of chain) in the periplasm. Murein crosslinking transpeptidase 1A:(A2pm->D-ala) (periplasm), encoded by WP_014200471.1 or WP_014201634.1.
- H2O + Two disacharide linked murein units, pentapeptide crosslinked tetrapeptide (A2pm->D-ala) (middle of chain) → D-Alanine + Two disacharide linked murein units, tetrapeptide corsslinked tetrapeptide (A2pm->D-ala) (middle of chain) in the periplasm. Murein D,D-carboxypeptidase (murein5px4p) (periplasm) (EC 3.4.16.4), no gene assigned.
- Two linked disacharide pentapeptide murein units (uncrosslinked, middle of chain) → D-Alanyl-D-alanine + Two disacharide linked murein units, pentapeptide corsslinked tripeptide (A2pm->A2pm) (middle of chain) in the periplasm. Murein crosslinking transpeptidase 1B:(A2pm->A2pm) (periplasm), encoded by WP_014200471.1 or WP_014201634.1.
- H2O + Two disacharide linked murein units, pentapeptide corsslinked tripeptide (A2pm->A2pm) (middle of chain) → D-Alanyl-D-alanine + Two disacharide linked murein units, tripeptide crosslinked tripeptide (A2pm->A2pm) (middle of chain) in the periplasm. Murein L,D-carboxypeptidase (murein5px3p) (periplasm) (EC 3.4.17.13), no gene assigned.
- Undecaprenyl-diphospho-N-acetylmuramoyl-(N-acetylglucosamine)-L-ala-D-glu-meso-2,6-diaminopimeloyl-D-ala-D-ala [cytosol] + Two linked disacharide pentapeptide murein units (uncrosslinked, middle of chain) [periplasm] → H+ [cytosol] + Undecaprenyl diphosphate [cytosol] + Three linked disacharide pentapeptide murein units (uncrosslinked, middle of chain) [periplasm]. Murein polymerizing transglycosylase 2 (three linked units), encoded by WP_014201634.1.
- Three linked disacharide pentapeptide murein units (uncrosslinked, middle of chain) → 2 D-Alanine + Three disacharide linked murein units (pentapeptide crosslinked tetrapeptide (A2pm->D-ala) tetrapeptide corsslinked tetrapeptide (A2pm->D-ala)) (middle of chain) in the periplasm. Murein crosslinking transpeptidase 1A:(A2pm->D-ala) (periplasm), encoded by WP_014200471.1 or WP_014201634.1.
- H2O + Three disacharide linked murein units (pentapeptide crosslinked tetrapeptide (A2pm->D-ala) tetrapeptide corsslinked tetrapeptide (A2pm->D-ala)) (middle of chain) → D-Alanine + Three disacharide linked murein units (tetrapeptide crosslinked tetrapeptide (A2pm->D-ala) & tetrapeptide corsslinked tetrapeptide (A2pm->D-ala)) (middle of chain) in the periplasm. Murein D,D-carboxypeptidase (murein5px4px4p) (periplasm) (EC 3.4.16.4), no gene assigned.

Genes: WP_014200471.1, WP_014201634.1, WP_014202767.1, WP_041627635.1